A KEGG organism pathway
Organism: Pyrenophora teres (Eukaryotes > Fungi > Ascomycetes > Dothideomycetes)
The steps and any description are KEGG's general ones. This genome's genes are matched to them by orthology.

[Genes]
* PTT_00382: hypothetical protein [K02202; EC 2.7.11.22, 2.7.11.23]
* PTT_19357: hypothetical protein [K02324; EC 2.7.7.7]
* PTT_16781: hypothetical protein [K02325; EC 2.7.7.7]
* PTT_13358: hypothetical protein [K02326; EC 2.7.7.7]
* PTT_10256: hypothetical protein [K02327; EC 2.7.7.7]
* PTT_11594: DNA polymerase delta subunit 2 [K02328]
* PTT_15561: hypothetical protein [K03006; EC 2.7.7.6]
* PTT_19937: DNA-directed RNA polymerases I, II, and III subunit RPABC5 [K03007]
* PTT_14569: DNA-directed RNA polymerase II subunit RPB11 [K03008]
* PTT_18070: DNA-directed RNA polymerases I, II, and III subunit RPABC4 [K03009]
* PTT_11005: hypothetical protein [K03010; EC 2.7.7.6]
* PTT_20284: DNA-directed RNA polymerase II subunit RPB3 [K03011]
* PTT_08920: DNA-directed RNA polymerase II subunit RPB4 [K03012]
* PTT_16482: DNA-directed RNA polymerases I, II, and III subunit RPABC1 [K03013]
* PTT_11419: DNA-directed RNA polymerases I, II, and III subunit RPABC2 [K03014]
* PTT_19733: DNA-directed RNA polymerase II subunit RPB7 [K03015]
* PTT_04001: DNA-directed RNA polymerases I, II, and III subunit RPABC3 [K03016]
* PTT_18537: DNA-directed RNA polymerase II subunit RPB9 [K03017]
* PTT_07093: transcription initiation factor TFIIH subunit 1 [K03141]
* PTT_12637: transcription initiation factor TFIIH subunit 2 [K03142]
* PTT_16692: transcription initiation factor TFIIH subunit 3 [K03143]
* PTT_08708: transcription initiation factor TFIIH subunit 4 [K03144]
* PTT_18484: DNA polymerase delta subunit 3 [K03504]
* PTT_17751: DNA polymerase delta subunit 4 [K03505]
* PTT_15014: hypothetical protein [K03506; EC 2.7.7.7]
* PTT_10062: hypothetical protein [K03657; EC 5.6.2.4]
* PTT_16968: hypothetical protein [K03868; EC 2.3.2.32]
* PTT_15596: proliferating cell nuclear antigen [K04802]
* PTT_17803: cyclin H [K06634]
* PTT_15345: replication factor A1 [K07466]
* PTT_12224: hypothetical protein [K10570]
* PTT_12369: hypothetical protein [K10609]
* PTT_17772: hypothetical protein [K10610]
* PTT_20305: replication factor A2 [K10739]
* PTT_07640: replication factor A3 [K10740]
* PTT_17200: hypothetical protein [K10747; EC 6.5.1.1, 6.5.1.6, 6.5.1.7]
* PTT_10692: replication factor C subunit 1 [K10754]
* PTT_10587: hypothetical protein [K10755]
* PTT_19852: hypothetical protein [K10755]
* PTT_04968: UV excision repair protein RAD23 [K10839]
* PTT_16121: DNA excision repair protein ERCC-6 [K10841]
* PTT_12915: CDK-activating kinase assembly factor MAT1 [K10842]
* PTT_20359: hypothetical protein [K10843; EC 5.6.2.4]
* PTT_20325: hypothetical protein [K10844; EC 5.6.2.3]
* PTT_08246: TFIIH basal transcription factor complex TTD-A subunit [K10845]
* PTT_08606: DNA excision repair protein ERCC-5 [K10846]
* PTT_16033: DNA-repair protein complementing XP-A cells [K10847]
* PTT_19608: DNA excision repair protein ERCC-4 [K10848; EC 3.1.-.-]

Name of this pathway: Nucleotide excision repair - Pyrenophora teres
KEGG pathway pte03420
Class: Genetic Information Processing > Replication and repair
